NADH dehydrogenase in Candidatus Pelagisphaera phototrophica

Genome GCF_014529625.1 (Verrucomicrobiota); 14 of 15 orthologous groups present.

- NuoB, NADH:ubiquinone oxidoreductase 20 kD subunit (chain B) or related Fe-S oxidoreductase (COG0377; EC 7.1.1.2): GA004_RS02225 (WP_283395661.1, 169 aa)
  a ubiquinone + NADH + 5 H(+)(in) = a ubiquinol + NAD(+) + 4 H(+)(out)
- NuoD, NADH:ubiquinone oxidoreductase 49 kD subunit (chain D) (COG0649; EC 7.1.1.2): GA004_RS02235 (WP_283395663.1, 413 aa)
  a ubiquinone + NADH + 5 H(+)(in) = a ubiquinol + NAD(+) + 4 H(+)(out)
- NuoK, NADH:ubiquinone oxidoreductase subunit 11 or 4L (chain K) (COG0713; EC 7.1.1.2): GA004_RS02270 (WP_283395670.1, 100 aa)
  a ubiquinone + NADH + 5 H(+)(in) = a ubiquinol + NAD(+) + 4 H(+)(out)
- NuoA, NADH:ubiquinone oxidoreductase subunit 3 (chain A) (COG0838; EC 7.1.1.2): GA004_RS10345 (WP_283393784.1, 124 aa)
  a ubiquinone + NADH + 5 H(+)(in) = a ubiquinol + NAD(+) + 4 H(+)(out)
- NuoJ, NADH:ubiquinone oxidoreductase subunit 6 (chain J) (COG0839; EC 7.1.1.2): GA004_RS02265 (WP_283395669.1, 167 aa)
  a ubiquinone + NADH + 5 H(+)(in) = a ubiquinol + NAD(+) + 4 H(+)(out)
- NuoC, NADH:ubiquinone oxidoreductase 27 kD subunit (chain C) (COG0852; EC 7.1.1.2): GA004_RS02230 (WP_283395662.1, 206 aa)
  a ubiquinone + NADH + 5 H(+)(in) = a ubiquinol + NAD(+) + 4 H(+)(out)
- NuoH, NADH:ubiquinone oxidoreductase subunit 1 (chain H) (COG1005; EC 7.1.1.2): GA004_RS02255 (WP_283395667.1, 368 aa)
  a ubiquinone + NADH + 5 H(+)(in) = a ubiquinol + NAD(+) + 4 H(+)(out)
- NuoN, NADH:ubiquinone oxidoreductase subunit 2 (chain N) (COG1007; EC 7.1.1.2): GA004_RS02285 (WP_283395673.1, 505 aa)
  a ubiquinone + NADH + 5 H(+)(in) = a ubiquinol + NAD(+) + 4 H(+)(out)
- NuoM, NADH:ubiquinone oxidoreductase subunit 4 (chain M) (COG1008; EC 7.1.1.2): GA004_RS02280 (WP_283395672.1, 506 aa)
  a ubiquinone + NADH + 5 H(+)(in) = a ubiquinol + NAD(+) + 4 H(+)(out)
- NuoL, Membrane H+-translocase/NADH:ubiquinone oxidoreductase subunit 5 (chain L)/Multisubunit Na+/H+ antiporter, MnhA subunit (COG1009; EC 7.1.1.2): GA004_RS02275 (WP_283395671.1, 632 aa), GA004_RS06970 (WP_283396597.1, 497 aa)
  a ubiquinone + NADH + 5 H(+)(in) = a ubiquinol + NAD(+) + 4 H(+)(out)
- NuoG, NADH dehydrogenase/NADH:ubiquinone oxidoreductase 75 kD subunit (chain G) (COG1034; EC 7.1.1.2): GA004_RS02250 (WP_283395666.1, 564 aa)
  a ubiquinone + NADH + 5 H(+)(in) = a ubiquinol + NAD(+) + 4 H(+)(out)
- NuoI, Formate hydrogenlyase subunit 6/NADH:ubiquinone oxidoreductase 23 kD subunit (chain I) (COG1143; EC 7.1.1.2): GA004_RS02260 (WP_283395668.1, 178 aa)
  a ubiquinone + NADH + 5 H(+)(in) = a ubiquinol + NAD(+) + 4 H(+)(out)
- NuoF, NADH:ubiquinone oxidoreductase, NADH-binding 51 kD subunit (chain F) (COG1894; EC 7.1.1.2): GA004_RS02245 (WP_283395665.1, 454 aa)
  a ubiquinone + NADH + 5 H(+)(in) = a ubiquinol + NAD(+) + 4 H(+)(out)
- NuoE, NADH:ubiquinone oxidoreductase 24 kD subunit (chain E) (COG1905; EC 7.1.1.2): GA004_RS02240 (WP_283395664.1, 161 aa)
  a ubiquinone + NADH + 5 H(+)(in) = a ubiquinol + NAD(+) + 4 H(+)(out)
Not found in this genome: NDUFA12 (COG3761)
